Organism: Phenylobacterium hankyongense. Proteins placed by automatic annotation (unreviewed entries).

Sub-pathway: L-serine from 3-phospho-D-glycerate
Step 1 of 3: phosphoglycerate dehydrogenase (EC 1.1.1.95). Genes: DJ021_05010 (A0A328AY46)
  (2R)-3-phosphoglycerate + NAD(+) = 3-phosphooxypyruvate + NADH + H(+) [RHEA:12641]
Step 2 of 3: phosphoserine transaminase (EC 2.6.1.52). Genes: DJ021_05015 (A0A328B780)
  O-phospho-L-serine + 2-oxoglutarate = 3-phosphooxypyruvate + L-glutamate [RHEA:14329]
  4-(phosphooxy)-L-threonine + 2-oxoglutarate = (R)-3-hydroxy-2-oxo-4-phosphooxybutanoate + L-glutamate [RHEA:16573]
Step 3 of 3: phosphoserine phosphatase (EC 3.1.3.3). Genes: serB (DJ021_01925, A0A328AUG1)
  O-phospho-L-serine + H2O = L-serine + phosphate [RHEA:21208]
  O-phospho-D-serine + H2O = D-serine + phosphate [RHEA:24873]

Pathway: L-serine biosynthesis (amino-acid biosynthesis) in Phenylobacterium hankyongense.
